# Polm
Organism: Rattus norvegicus (translated from human by orthology)
Evidence: text mining, prediction, high-throughput screens or automatic expansion of pathway diagrams; not curated as such by hand
Identifier: F7F6Z7

Text-mined or predicted regulation:
1. A6HC66 induces transcription of Polm [GEREDB; PMID 17056006]
2. Transcription factors without a cited paper, each regulates transcription of Polm: A0A8I5ZMQ8, E2f4, Egr1, Ets1, Fos, Hnf4a, Mitf, Tfap2c [PAZAR, DoRothEA confidence D]; Tal1 [ENCODE-proximal]